Reactions with no subsystem in Vagococcus lutrae LBD1
Subsystem of EMBL GEMs Vagococcus lutrae LBD1, a genome-scale metabolic model of Vagococcus lutrae LBD1. It holds 10 reactions and 6 genes.

1. LL-diaminopimelate aminotransferase (DAPNH4T), EC 2.6.1.83
   LL-2,6-Diaminoheptanedioate + 2-Oxoglutarate → L-Glutamate + H+ + H2O + 2,3,4,5-Tetrahydrodipicolinate  (cytosol)

2. Biomass reaction (Growth)
   0.000215957 10-Formyltetrahydrofolate + 0.497466 L-Alanine + 0.000215957 S-Adenosyl-L-methionine + 0.286451 L-Arginine + 0.233442 L-Asparagine + 0.233442 L-Aspartate + 52.4155 ATP + 0.00504062 Calcium + 0.00504062 Chloride + 0.000557809 Coenzyme A + 9.68419e-05 Co2+ + 0.129292 CTP + 0.000686609 Cu2+ + 0.0886878 L-Cysteine + 0.0253397 DATP + 0.0261638 DCTP + 0.0261638 DGTP + 0.0253397 DTTP + 0.000215957 Flavin adenine dinucleotide oxidized + 0.00650293 Fe2+ + 0.00756142 Fe3+ + 0.254849 L-Glutamine + 0.254849 L-Glutamate + 0.59329 Glycine + 0.208303 GTP + 47.0666 H2O + 0.0917461 L-Histidine + 0.281354 L-Isoleucine + 0.189029 Potassium + 0.436303 L-Leucine + 0.332324 L-Lysine + 0.148832 L-Methionine + 0.00840103 Magnesium + 0.000215957 5,10-Methylenetetrahydrofolate + 0.000669178 Mn2+ + 9.68419e-05 Menaquinol 8 + 0.00177318 Nicotinamide adenine dinucleotide + 0.000432883 Nicotinamide adenine dinucleotide phosphate + 0.179414 L-Phenylalanine + 0.214074 L-Proline + 0.000215957 Pyridoxal 5'-phosphate + 0.000215957 Riboflavin + 0.208977 L-Serine + 0.004201 Sulfate + 0.000215957 5,6,7,8-Tetrahydrofolate + 0.000215957 Thiamine diphosphate + 0.245675 L-Threonine + 0.0550478 L-Tryptophan + 0.133541 L-Tyrosine + 0.0968419 Undecaprenyl-diphospho-N-acetylmuramoyl-(N-acetylglucosamine)-L-ala-D-glu-meso-2,6-diaminopimeloyl-D-ala-D-ala + 0.139553 UTP + 0.409798 L-Valine + 0.000330231 Zinc → 52.2462 ADP + 52.2462 H+ + 52.242 Phosphate + 0.749462 Diphosphate  (cytosol)

3. NAD(P)H-flavin oxidoreductase (FLDO), EC 1.5.1.39
   Reduced FMN + Nicotinamide adenine dinucleotide phosphate → FMN + H+ + Nicotinamide adenine dinucleotide phosphate - reduced  (cytosol)
   Genes: WP_023605473.1

4. Methylmalonate semialdehyde dehydrogenase (MMSAD1_1)
   Coenzyme A + Nicotinamide adenine dinucleotide + 2R 2 Methyl 3 oxopropanoate → CO2 + Nicotinamide adenine dinucleotide - reduced + Propanoyl-CoA  (cytosol)
   Genes: WP_023606609.1

5. Nicotinate phosphoribosyltransferase (NCTPPRT)
   Nicotinate D-ribonucleotide + Diphosphate ⇌ H+ + Nicotinate + 5-Phospho-alpha-D-ribose 1-diphosphate  (cytosol)
   Genes: WP_023605907.1

6. Phosphoglycerate mutase (PGM_1), EC 5.4.2.12
   3-Phospho-D-glycerate ⇌ D-Glycerate 2-phosphate  (cytosol)
   Genes: WP_023605528.1

7. Pyruvate synthase (POR_2)
   Coenzyme A + Pyruvate + Ferredoxin (oxidized form 4:2) ⇌ Acetyl-CoA + CO2 + H+ + Ferredoxin (reduced form 4:2)  (cytosol)

8. Hydroxymethylglutaryl CoA synthase (ir) (HMGCOASi), EC 2.3.3.10
   Acetoacetyl-CoA + Acetyl-CoA + H2O → Coenzyme A + H+ + Hydroxymethylglutaryl CoA  (cytosol)
   Genes: WP_023606287.1

9. Hydroxymethylglutaryl CoA reductase (ir) (HMGCOARi), EC 1.1.1.34
   2 H+ + 2 Nicotinamide adenine dinucleotide phosphate - reduced + Hydroxymethylglutaryl CoA → Coenzyme A + 2 Nicotinamide adenine dinucleotide phosphate + R Mevalonate  (cytosol)
   Genes: WP_023606288.1

10. SCYSSL (SCYSSL_1)
   2 Reduced glutathione + S-Sulfo-L-cysteine ⇌ L-Cysteine + Oxidized glutathione + H+ + Sulfite  (cytosol)

Genes: WP_023605473.1, WP_023606288.1, WP_023606287.1, WP_023606609.1, WP_023605907.1, WP_023605528.1